Organism: Candidatus Neptunochlamydia REUL1, genome GCF_963457595.1 (Chlamydiota); 6 of 7 orthologous groups of one pathway present.

- NqrA, Na+-transporting NADH:ubiquinone oxidoreductase, subunit NqrA (COG1726; EC 7.2.1.1): R2I63_RS05910 (WP_316355764.1, 422 aa)
- NqrB, Na+-transporting NADH:ubiquinone oxidoreductase, subunit NqrB (COG1805; EC 7.2.1.1): R2I63_RS07000 (WP_316356161.1, 499 aa)
- NqrC, Na+-transporting NADH:ubiquinone oxidoreductase, subunit NqrC (COG2869; EC 7.2.1.1): R2I63_RS06995 (WP_316356159.1, 280 aa)
- NqrD, Na+-transporting NADH:ubiquinone oxidoreductase, subunit NqrD (COG1347; EC 7.2.1.1): R2I63_RS06990 (WP_316356157.1, 212 aa)
- NqrE, Na+-transporting NADH:ubiquinone oxidoreductase, subunit NqrE (COG2209; EC 7.2.1.1): R2I63_RS06985 (WP_316356154.1, 231 aa)
- NqrF, Na+-transporting NADH:ubiquinone oxidoreductase, subunit NqrF (COG2871; EC 7.2.1.1): R2I63_RS06770 (WP_316356075.1, 426 aa)
Not found in this genome: NqrM (COG2991)

Pathway or system: Na+-translocating NADH dehydrogenase.
